# C.cajan_12836 targets

Organism: Cajanus cajan
Source: PlantRegMap
Method: promoter scan with the factor's binding motif, no further support

Genes with the motif in their promoter (312):
C.cajan_00106, C.cajan_00469, C.cajan_00993, C.cajan_01197, C.cajan_01211, C.cajan_01287, C.cajan_01288, C.cajan_01289, C.cajan_01394, C.cajan_01735, C.cajan_02099, C.cajan_02317, C.cajan_02406, C.cajan_02475, C.cajan_02624, C.cajan_02797, C.cajan_03103, C.cajan_03147, C.cajan_03340, C.cajan_03779, C.cajan_03834, C.cajan_03840, C.cajan_04382, C.cajan_04490, C.cajan_04531,
C.cajan_04587, C.cajan_04873, C.cajan_04915, C.cajan_04920, C.cajan_05385, C.cajan_05401, C.cajan_05722, C.cajan_05820, C.cajan_06179, C.cajan_06288, C.cajan_06475, C.cajan_06564, C.cajan_06566, C.cajan_06712, C.cajan_06732, C.cajan_06757, C.cajan_06786, C.cajan_07181, C.cajan_07653, C.cajan_07871, C.cajan_07955, C.cajan_07994, C.cajan_08026, C.cajan_08128, C.cajan_08153,
C.cajan_08408, C.cajan_08604, C.cajan_08839, C.cajan_08918, C.cajan_09238, C.cajan_09339, C.cajan_09585, C.cajan_09626, C.cajan_10009, C.cajan_10018, C.cajan_10057, C.cajan_10216, C.cajan_10533, C.cajan_10541, C.cajan_10599, C.cajan_10951, C.cajan_11117, C.cajan_11473, C.cajan_11506, C.cajan_11519, C.cajan_12067, C.cajan_12435, C.cajan_12911, C.cajan_13003, C.cajan_13146,
C.cajan_13548, C.cajan_13759, C.cajan_14109, C.cajan_14152, C.cajan_14322, C.cajan_15023, C.cajan_15218, C.cajan_15221, C.cajan_15222, C.cajan_15330, C.cajan_15552, C.cajan_15843, C.cajan_15893, C.cajan_16141, C.cajan_16561, C.cajan_16565, C.cajan_16681, C.cajan_16938, C.cajan_17398, C.cajan_17415, C.cajan_17539, C.cajan_17713, C.cajan_17720, C.cajan_17738, C.cajan_17739,
C.cajan_17752, C.cajan_17786, C.cajan_17912, C.cajan_18213, C.cajan_18308, C.cajan_18729, C.cajan_18785, C.cajan_19061, C.cajan_19218, C.cajan_19554, C.cajan_19577, C.cajan_19826, C.cajan_19969, C.cajan_20080, C.cajan_20536, C.cajan_20870, C.cajan_21217, C.cajan_21525, C.cajan_21687, C.cajan_21688, C.cajan_21705, C.cajan_21793, C.cajan_21796, C.cajan_21865, C.cajan_21963,
C.cajan_22073, C.cajan_22078, C.cajan_22096, C.cajan_22313, C.cajan_22421, C.cajan_22469, C.cajan_22572, C.cajan_22616, C.cajan_22705, C.cajan_22796, C.cajan_23216, C.cajan_23303, C.cajan_23476, C.cajan_23702, C.cajan_23719, C.cajan_23796, C.cajan_23811, C.cajan_23833, C.cajan_24369, C.cajan_24660, C.cajan_24913, C.cajan_24953, C.cajan_25021, C.cajan_25065, C.cajan_26391,
C.cajan_26400, C.cajan_26476, C.cajan_26782, C.cajan_26896, C.cajan_26902, C.cajan_27010, C.cajan_27271, C.cajan_27416, C.cajan_27492, C.cajan_27713, C.cajan_27732, C.cajan_27861, C.cajan_27913, C.cajan_28093, C.cajan_28099, C.cajan_28103, C.cajan_28106, C.cajan_28610, C.cajan_28651, C.cajan_28691, C.cajan_28708, C.cajan_29321, C.cajan_29412, C.cajan_29594, C.cajan_29657,
C.cajan_29735, C.cajan_29742, C.cajan_30082, C.cajan_30119, C.cajan_30724, C.cajan_31280, C.cajan_31308, C.cajan_31474, C.cajan_31591, C.cajan_31602, C.cajan_31623, C.cajan_31698, C.cajan_32286, C.cajan_32435, C.cajan_32443, C.cajan_32524, C.cajan_32592, C.cajan_32867, C.cajan_32906, C.cajan_32970, C.cajan_33368, C.cajan_33375, C.cajan_33649, C.cajan_33650, C.cajan_33709,
C.cajan_33741, C.cajan_34304, C.cajan_34650, C.cajan_34692, C.cajan_34711, C.cajan_35396, C.cajan_35407, C.cajan_35409, C.cajan_35732, C.cajan_36066, C.cajan_36517, C.cajan_36555, C.cajan_36620, C.cajan_37156, C.cajan_37221, C.cajan_37410, C.cajan_37859, C.cajan_37871, C.cajan_37934, C.cajan_37938, C.cajan_37939, C.cajan_37990, C.cajan_38191, C.cajan_38591, C.cajan_38650,
C.cajan_38667, C.cajan_39233, C.cajan_39507, C.cajan_39509, C.cajan_39512, C.cajan_39514, C.cajan_39694, C.cajan_39732, C.cajan_39764, C.cajan_40031, C.cajan_40111, C.cajan_41098, C.cajan_41321, C.cajan_41373, C.cajan_41631, C.cajan_41693, C.cajan_42089, C.cajan_42204, C.cajan_42247, C.cajan_42319, C.cajan_42401, C.cajan_42557, C.cajan_42714, C.cajan_42851, C.cajan_42852,
C.cajan_42975, C.cajan_43044, C.cajan_43156, C.cajan_43295, C.cajan_43360, C.cajan_43361, C.cajan_43364, C.cajan_43365, C.cajan_43379, C.cajan_43510, C.cajan_43636, C.cajan_43835, C.cajan_43874, C.cajan_43956, C.cajan_44026, C.cajan_44059, C.cajan_44060, C.cajan_44280, C.cajan_44287, C.cajan_44290, C.cajan_44422, C.cajan_44429, C.cajan_44764, C.cajan_44785, C.cajan_44787,
C.cajan_44800, C.cajan_45022, C.cajan_45040, C.cajan_45234, C.cajan_45477, C.cajan_45688, C.cajan_45755, C.cajan_45768, C.cajan_45855, C.cajan_45878, C.cajan_45965, C.cajan_45991, C.cajan_45992, C.cajan_46042, C.cajan_46095, C.cajan_46096, C.cajan_46167, C.cajan_46235, C.cajan_46444, C.cajan_46541, C.cajan_46697, C.cajan_46698, C.cajan_46904, C.cajan_46938, C.cajan_47089,
C.cajan_47353, C.cajan_47394, C.cajan_47425, C.cajan_47445, C.cajan_47467, C.cajan_47657, C.cajan_47667, C.cajan_48010, C.cajan_48048, C.cajan_48259, C.cajan_48279, C.cajan_48329
